# Vesicle trafficking > post-Golgi trafficking > vesicle tethering > Golgin-mediated tethering > golgin (GC3/GC4)

Organism: Davidia involucrata
Source: MapMan bin assignment (PLAZA 5.0)

Genes assigned to this bin (2):
- Dinv32529
- Dinv43871

Identifier: 22.3.4.10.5
Parent bin: Vesicle trafficking > post-Golgi trafficking > vesicle tethering > Golgin-mediated tethering
